One subsystem of ecModel_batch_improved (Yeast-Species-GEMs, ec_Schizosaccharomyces_pombe_GEM), a genome-scale metabolic model of Schizosaccharomyces pombe: 16 reactions and 1 gene.

1. PI 4-P 5-kinase (1-16:0, 2-16:1), nucleus (No1)
   ATP [nucleus] + 1-phosphatidyl-1D-myo-inositol 4-phosphate (1-16:0, 2-16:1) [nucleus] + 0.00015525 prot_O13853 [cytoplasm] → ADP [nucleus] + H+ [nucleus] + 1-phosphatidyl-1D-myo-inositol 4,5-bisphosphate (1-16:0, 2-16:1) [nucleus]
   Genes: ITS3_SCHPO

2. PI 4-P 5-kinase (1-16:1, 2-16:1), nucleus (No1)
   ATP [nucleus] + 1-phosphatidyl-1D-myo-inositol 4-phosphate (1-16:1, 2-16:1) [nucleus] + 0.00015525 prot_O13853 [cytoplasm] → ADP [nucleus] + H+ [nucleus] + 1-phosphatidyl-1D-myo-inositol 4,5-bisphosphate (1-16:1, 2-16:1) [nucleus]
   Genes: ITS3_SCHPO

3. PI 4-P 5-kinase (1-18:0, 2-16:1), nucleus (No1)
   ATP [nucleus] + 1-phosphatidyl-1D-myo-inositol 4-phosphate (1-18:0, 2-16:1) [nucleus] + 0.00015525 prot_O13853 [cytoplasm] → ADP [nucleus] + H+ [nucleus] + 1-phosphatidyl-1D-myo-inositol 4,5-bisphosphate (1-18:0, 2-16:1) [nucleus]
   Genes: ITS3_SCHPO

4. PI 4-P 5-kinase (1-18:1, 2-16:1), nucleus (No1)
   ATP [nucleus] + 1-phosphatidyl-1D-myo-inositol 4-phosphate (1-18:1, 2-16:1) [nucleus] + 0.00015525 prot_O13853 [cytoplasm] → ADP [nucleus] + H+ [nucleus] + 1-phosphatidyl-1D-myo-inositol 4,5-bisphosphate (1-18:1, 2-16:1) [nucleus]
   Genes: ITS3_SCHPO

5. PI 4-P 5-kinase (1-16:0, 2-18:1), nucleus (No1)
   ATP [nucleus] + 1-phosphatidyl-1D-myo-inositol 4-phosphate (1-16:0, 2-18:1) [nucleus] + 0.00015525 prot_O13853 [cytoplasm] → ADP [nucleus] + H+ [nucleus] + 1-phosphatidyl-1D-myo-inositol 4,5-bisphosphate (1-16:0, 2-18:1) [nucleus]
   Genes: ITS3_SCHPO

6. PI 4-P 5-kinase (1-16:1, 2-18:1), nucleus (No1)
   ATP [nucleus] + 1-phosphatidyl-1D-myo-inositol 4-phosphate (1-16:1, 2-18:1) [nucleus] + 0.00015525 prot_O13853 [cytoplasm] → ADP [nucleus] + H+ [nucleus] + 1-phosphatidyl-1D-myo-inositol 4,5-bisphosphate (1-16:1, 2-18:1) [nucleus]
   Genes: ITS3_SCHPO

7. PI 4-P 5-kinase (1-18:0, 2-18:1), nucleus (No1)
   ATP [nucleus] + 1-phosphatidyl-1D-myo-inositol 4-phosphate (1-18:0, 2-18:1) [nucleus] + 0.00015525 prot_O13853 [cytoplasm] → ADP [nucleus] + H+ [nucleus] + 1-phosphatidyl-1D-myo-inositol 4,5-bisphosphate (1-18:0, 2-18:1) [nucleus]
   Genes: ITS3_SCHPO

8. PI 4-P 5-kinase (1-18:1, 2-18:1), nucleus (No1)
   ATP [nucleus] + 1-phosphatidyl-1D-myo-inositol 4-phosphate (1-18:1, 2-18:1) [nucleus] + 0.00015525 prot_O13853 [cytoplasm] → ADP [nucleus] + H+ [nucleus] + 1-phosphatidyl-1D-myo-inositol 4,5-bisphosphate (1-18:1, 2-18:1) [nucleus]
   Genes: ITS3_SCHPO

9. PI 4-P 5-kinase (1-16:0, 2-16:1), cell envelope (No1)
   ATP [cell envelope] + 1-phosphatidyl-1D-myo-inositol 4-phosphate (1-16:0, 2-16:1) [cell envelope] + 0.00015525 prot_O13853 [cytoplasm] → H+ [cell envelope] + ADP [cell envelope] + 1-phosphatidyl-1D-myo-inositol 4,5-bisphosphate (1-16:0, 2-16:1) [cell envelope]
   Genes: ITS3_SCHPO

10. PI 4-P 5-kinase (1-16:1, 2-16:1), cell envelope (No1)
   ATP [cell envelope] + 1-phosphatidyl-1D-myo-inositol 4-phosphate (1-16:1, 2-16:1) [cell envelope] + 0.00015525 prot_O13853 [cytoplasm] → H+ [cell envelope] + ADP [cell envelope] + 1-phosphatidyl-1D-myo-inositol 4,5-bisphosphate (1-16:1, 2-16:1) [cell envelope]
   Genes: ITS3_SCHPO

11. PI 4-P 5-kinase (1-18:0, 2-16:1), cell envelope (No1)
   ATP [cell envelope] + 1-phosphatidyl-1D-myo-inositol 4-phosphate (1-18:0, 2-16:1) [cell envelope] + 0.00015525 prot_O13853 [cytoplasm] → H+ [cell envelope] + ADP [cell envelope] + 1-phosphatidyl-1D-myo-inositol 4,5-bisphosphate (1-18:0, 2-16:1) [cell envelope]
   Genes: ITS3_SCHPO

12. PI 4-P 5-kinase (1-18:1, 2-16:1), cell envelope (No1)
   ATP [cell envelope] + 1-phosphatidyl-1D-myo-inositol 4-phosphate (1-18:1, 2-16:1) [cell envelope] + 0.00015525 prot_O13853 [cytoplasm] → H+ [cell envelope] + ADP [cell envelope] + 1-phosphatidyl-1D-myo-inositol 4,5-bisphosphate (1-18:1, 2-16:1) [cell envelope]
   Genes: ITS3_SCHPO

13. PI 4-P 5-kinase (1-16:0, 2-18:1), cell envelope (No1)
   ATP [cell envelope] + 1-phosphatidyl-1D-myo-inositol 4-phosphate (1-16:0, 2-18:1) [cell envelope] + 0.00015525 prot_O13853 [cytoplasm] → H+ [cell envelope] + ADP [cell envelope] + 1-phosphatidyl-1D-myo-inositol 4,5-bisphosphate (1-16:0, 2-18:1) [cell envelope]
   Genes: ITS3_SCHPO

14. PI 4-P 5-kinase (1-16:1, 2-18:1), cell envelope (No1)
   ATP [cell envelope] + 1-phosphatidyl-1D-myo-inositol 4-phosphate (1-16:1, 2-18:1) [cell envelope] + 0.00015525 prot_O13853 [cytoplasm] → H+ [cell envelope] + ADP [cell envelope] + 1-phosphatidyl-1D-myo-inositol 4,5-bisphosphate (1-16:1, 2-18:1) [cell envelope]
   Genes: ITS3_SCHPO

15. PI 4-P 5-kinase (1-18:0, 2-18:1), cell envelope (No1)
   ATP [cell envelope] + 1-phosphatidyl-1D-myo-inositol 4-phosphate (1-18:0, 2-18:1) [cell envelope] + 0.00015525 prot_O13853 [cytoplasm] → H+ [cell envelope] + ADP [cell envelope] + 1-phosphatidyl-1D-myo-inositol 4,5-bisphosphate (1-18:0, 2-18:1) [cell envelope]
   Genes: ITS3_SCHPO

16. PI 4-P 5-kinase (1-18:1, 2-18:1), cell envelope (No1)
   ATP [cell envelope] + 1-phosphatidyl-1D-myo-inositol 4-phosphate (1-18:1, 2-18:1) [cell envelope] + 0.00015525 prot_O13853 [cytoplasm] → H+ [cell envelope] + ADP [cell envelope] + 1-phosphatidyl-1D-myo-inositol 4,5-bisphosphate (1-18:1, 2-18:1) [cell envelope]
   Genes: ITS3_SCHPO

Subsystem: Mitophagy - yeast